5-phospho-alpha-D-ribose 1-diphosphate biosynthesis in Mycoplasmopsis gallinacea

Class: Metabolic intermediate biosynthesis. Proteins placed by automatic annotation (unreviewed entries).

Member: phosphopentomutase (EC 5.4.2.7). Genes: deoB (NCTC10183_00605, A0A449A3J7)
  alpha-D-ribose 1-phosphate = D-ribose 5-phosphate [RHEA:18793]
  2-deoxy-alpha-D-ribose 1-phosphate = 2-deoxy-D-ribose 5-phosphate [RHEA:27658]
